A KEGG organism pathway
Organism: Campylobacter iguaniorum (Prokaryotes > Bacteria > Campylobacterota > Campylobacter)
Genes are placed on KEGG's reference pathway by orthology. The organism may not use every step.

[Reactions]
L-Glutamate => L-Glutamyl 5-phosphate. ATP + L-Glutamate <=> ADP + L-Glutamyl 5-phosphate (R00239, EC 2.7.2.11). Catalysed by glutamate 5-kinase: proB (CIG1485E_1485).
L-Glutamyl 5-phosphate => L-Glutamate 5-semialdehyde. L-Glutamate 5-semialdehyde + Orthophosphate + NADP+ <=> L-Glutamyl 5-phosphate + NADPH + H+ (R03313, EC 1.2.1.41). Catalysed by glutamate-5-semialdehyde dehydrogenase: proA (CIG1485E_0810).

Name of this pathway: Carbapenem biosynthesis - Campylobacter iguaniorum
KEGG pathway caj00332
Class: Metabolism > Biosynthesis of other secondary metabolites
